A0A8I6AMA1
Organism: Rattus norvegicus (translated from human by orthology)
Identifier: A0A8I6AMA1

Regulation collected from pathway and interaction resources:
- Gsk3b inhibits A0A8I6AMA1 [NetworKIN, PhosphoSite, REACH, SIGNOR, SPIKE, Sparser; PMID 17570479, 20530674, 21885865, 22789543, 27728805, 31452837, 33981003, 17145710]
- Mtor acts on A0A8I6AMA1 [HPRD, PhosphoSite, iPTMnet, phosphoELM; PMID 19111882, 27571165, 34258104]
- E2f2 activates A0A8I6AMA1 [ACSN, SPIKE; PMID 12438307, 18319725]
- E2f3 activates A0A8I6AMA1 [ACSN, SPIKE; PMID 12438307, 18319725]
- Csnk2a1 (Casein kinase II subunit alpha) acts on A0A8I6AMA1 [HPRD, HPRD-phos, PhosphoNetworks, PhosphoPoint, PhosphoSite, SIGNOR, iPTMnet, phosphoELM; PMID 1425701]
- Csnk2a2 acts on A0A8I6AMA1 [HPRD, HPRD-phos, PhosphoPoint, PhosphoSite, SIGNOR, iPTMnet, phosphoELM; PMID 1425701]
- Huwe1 (E3 ubiquitin-protein ligase HUWE1) inhibits A0A8I6AMA1 [SIGNOR; PMID 33628735]
- Sp1 (Transcription factor Sp1) activates (majority of sources) or inhibits A0A8I6AMA1 [ExTRI, NTNU.Curated, ORegAnno, TRRUST, DoRothEA confidence D; PMID 14567977, 14645238, 21123453, 22815527]
- A0A8I6AMA1 induces transcription of A0A8I6AMA1 [ExTRI, NTNU.Curated; PMID 15382088, 19766596, 1986238]
- A6K9B6 represses transcription of A0A8I6AMA1 [SIGNOR; PMID 17419683, 19860666]
- Sp3 induces transcription of A0A8I6AMA1 [ExTRI, NTNU.Curated, RegNetwork, TRED, TRRUST, DoRothEA confidence A; PMID 14567977, 14645238]
- A0A0G2K2R3 inhibits (majority of sources) or activates A0A8I6AMA1 [SIGNOR, TRRUST, DoRothEA confidence D; PMID 21261500]
- A0A8I6A803 induces transcription of A0A8I6AMA1 [ExTRI, NTNU.Curated; PMID 9121434]
- A6HQV2 induces transcription of A0A8I6AMA1 [GEREDB, SIGNOR; PMID 19860666]
- A6IHU9 induces transcription of A0A8I6AMA1 [IntAct, Pavlidis2021, DoRothEA confidence D; PMID 21532573]
- A6K0R2 induces transcription of A0A8I6AMA1 [SIGNOR, TRRUST, DoRothEA confidence D; PMID 21261500]
- A6KID6 regulates transcription of A0A8I6AMA1 [TRRUST; PMID 15382088]
- Ctnnb1 induces transcription of A0A8I6AMA1 [TFactS; PMID 15907834]
- E2f2 induces transcription of A0A8I6AMA1 [DoRothEA-A, ExTRI, HTRI, HTRIdb, NTNU.Curated, TFactS, DoRothEA confidence A; PMID 12438307]
- E2f3 induces transcription of A0A8I6AMA1 [DoRothEA-A, ExTRI, HTRI, HTRIdb, TFactS, DoRothEA confidence A; PMID 12438307]
- Eno1-ps1 induces transcription of A0A8I6AMA1 [TRRUST; PMID 15382088]
- Eno1-ps20 induces transcription of A0A8I6AMA1 [TRRUST; PMID 15382088]
- Ets1 induces transcription of A0A8I6AMA1 [ExTRI, NTNU.Curated, PAZAR, DoRothEA confidence D; PMID 9285565]
- Ets2 induces transcription of A0A8I6AMA1 [ExTRI, NTNU.Curated; PMID 9285565]
- Etv4 induces transcription of A0A8I6AMA1 [ExTRI, NTNU.Curated; PMID 9285565]
- Klf10 represses transcription of A0A8I6AMA1 [ExTRI, NTNU.Curated; PMID 17951258]
- Mxi1 induces transcription of A0A8I6AMA1 [TRRUST, DoRothEA confidence D; PMID 15382088]
- Ncor2 induces transcription of A0A8I6AMA1 [TRRUST; PMID 21212796]
- Nr1d2 represses transcription of A0A8I6AMA1 [ExTRI, NTNU.Curated; PMID 9121434]
- Pax5 induces transcription of A0A8I6AMA1 [TRRUST, DoRothEA confidence D; PMID 9545244]
- Pias2 represses transcription of A0A8I6AMA1 [TRRUST; PMID 21123453]
- Smad4 (SMAD family member 4) induces transcription of A0A8I6AMA1 [ExTRI, NTNU.Curated; PMID 17585069]
- Tal1 induces transcription of A0A8I6AMA1 [TRRUST, DoRothEA confidence D; PMID 24334727]
- Tbx2 represses transcription of A0A8I6AMA1 [ExTRI, NTNU.Curated; PMID 15843407]
- Tcf7l1 represses transcription of A0A8I6AMA1 [Pavlidis2021; PMID 24832538]
- Wt1 represses transcription of A0A8I6AMA1 [ExTRI, GEREDB, NTNU.Curated, RegNetwork, TRED, TRRUST, DoRothEA confidence A; PMID 10470095]
- Ybx1 induces transcription of A0A8I6AMA1 [TRRUST, DoRothEA confidence D; PMID 17072343]
- Ybx1l1 induces transcription of A0A8I6AMA1 [TRRUST, DoRothEA confidence D; PMID 17072343]
- Binding partners, no direction known: A0A8I5ZXM5 [HINT, IntAct, Lit-BM-17, SPIKE; PMID 19111882, 23792191, 25175806, 27728805, 27837025, 36601802]; Fbxw7 [BioGRID, HINT, SPIKE; PMID 37461251, 19111882, 27837025, 35013218, 20399964]; Max [BioGRID, HINT, HPRD, IntAct, Lit-BM-17, SPIKE; PMID 24859015, 26062444, 10229200, 10597290, 18003922, 1935896, 2006410, 23792191, 25175806, 27728805, 17289033, 18488021, 20946988, 17145710]; Nmi [HINT, HPRD, Lit-BM-17, MPPI, SPIKE; PMID 10597290, 8668343, 9781816, 17145710]; Zbtb17 [HINT, IntAct; PMID 21123453, 26766587]